Polypeptide chain elongation in Weissella paramesenteroides ATCC 33313

Class: Protein biosynthesis. Proteins placed by automatic annotation (unreviewed entries).

Other members. Genes: efp (HMPREF0877_0062, C5R7W7)
